A KEGG organism pathway
Organism: Stenotrophomonas aracearum (Prokaryotes > Bacteria > other Gammaproteobacteria > Stenotrophomonas)
The steps and any description are KEGG's general ones. This genome's genes are matched to them by orthology.
Only part of this genome's gene assignments is listed here.

Reactions:
  Succinate + Quinone => Fumarate + Hydroquinone. Quinone + Succinate <=> Hydroquinone + Fumarate (R02164, EC 1.3.5.1). Catalysed by succinate dehydrogenase flavoprotein subunit: sdhA (PDM28_07535); succinate dehydrogenase iron-sulfur subunit: PDM28_07540; succinate dehydrogenase cytochrome b subunit: sdhC (PDM28_07525); succinate dehydrogenase membrane anchor subunit: sdhD (PDM28_07530).
  Ubiquinone + NADH + H+ => Ubiquinol + NAD+. Ubiquinone + NADH + H+ + 4 H+ <=> Ubiquinol + NAD+ + 4 H+ (R11945, EC 7.1.1.2). Catalysed by NADH-quinone oxidoreductase subunit D: PDM28_13155; NADH-quinone oxidoreductase subunit E: nuoE (PDM28_13150); NADH-quinone oxidoreductase subunit F: nuoF (PDM28_13145); NADH-quinone oxidoreductase subunit G: nuoG (PDM28_13140); NADH-quinone oxidoreductase subunit H: nuoH (PDM28_13135); NADH-quinone oxidoreductase subunit I: nuoI (PDM28_13130); NADH-quinone oxidoreductase subunit K: nuoK (PDM28_13120); NADH-quinone oxidoreductase subunit L: nuoL (PDM28_13115); NADH-quinone oxidoreductase subunit M: PDM28_13110; NADH-quinone oxidoreductase subunit N: nuoN (PDM28_13105).

Other genes on the map:
  petA (PDM28_06890): ubiquinol-cytochrome c reductase iron-sulfur subunit [K00411; EC 7.1.1.8]
  cydX (PDM28_12530): cytochrome bd-I ubiquinol oxidase subunit X [K00424; EC 7.1.1.7]
  cydB (PDM28_12525): cytochrome bd ubiquinol oxidase subunit II [K00426; EC 7.1.1.7]
  cydB (PDM28_18665): cytochrome bd ubiquinol oxidase subunit II [K00426; EC 7.1.1.7]
  ppk1 (PDM28_04300): polyphosphate kinase [K00937; EC 2.7.4.1]
  atpB (PDM28_16470): F-type H+-transporting ATPase subunit a [K02108]
  PDM28_16460: F0F1 ATP synthase subunit B [K02109]
  atpE (PDM28_16465): F-type H+-transporting ATPase subunit c [K02110]
  atpA (PDM28_16450): F-type H+/Na+-transporting ATPase subunit alpha [K02111; EC 7.1.2.2, 7.2.2.1]
  atpD (PDM28_16440): F-type H+/Na+-transporting ATPase subunit beta [K02112; EC 7.1.2.2, 7.2.2.1]
  atpG (PDM28_16445): F-type H+-transporting ATPase subunit gamma [K02115]
  cyoE (PDM28_02080): heme o synthase [K02257; EC 2.5.1.141]
  ctaD (PDM28_02040): cytochrome c oxidase subunit I [K02274; EC 7.1.1.9]
  coxB (PDM28_02035): cytochrome c oxidase subunit II [K02275; EC 7.1.1.9]
  PDM28_02055: cytochrome c oxidase subunit 3 [K02276; EC 7.1.1.9]
  cyoA (PDM28_05925): cytochrome o ubiquinol oxidase subunit II [K02297; EC 7.1.1.3]
  cyoB (PDM28_05930): cytochrome o ubiquinol oxidase subunit I [K02298; EC 7.1.1.3]
  cyoC (PDM28_05935): cytochrome o ubiquinol oxidase subunit III [K02299]
  cyoD (PDM28_05940): cytochrome o ubiquinol oxidase subunit IV [K02300]
  ppk2 (PDM28_03830): polyphosphate kinase [K22468; EC 2.7.4.34]

Name of this pathway: Oxidative phosphorylation - Stenotrophomonas aracearum
KEGG pathway sarc00190
Class: Metabolism > Energy metabolism

Modules complete in this genome:
  NADH:quinone oxidoreductase, prokaryotes (M00144)
  Succinate dehydrogenase, prokaryotes (M00149)
  Cytochrome bc1 complex respiratory unit (M00151)
  Cytochrome c oxidase, prokaryotes (M00155)
  Cytochrome o ubiquinol oxidase (M00417)
  F-type ATPase, prokaryotes and chloroplasts (M00157)
